# Protein homeostasis > ubiquitin-proteasome system > membrane-associated protein degradation > ER-associated protein degradation (ERAD) > substrate processing > ubiquitin-binding adaptor (UFD3)

Organism: Medicago truncatula
Source: MapMan bin assignment (PLAZA 5.0)

Genes assigned to this bin (1):
- Medtr4g069090

Identifier: 19.2.4.2.3.2
Parent bin: Protein homeostasis > ubiquitin-proteasome system > membrane-associated protein degradation > ER-associated protein degradation (ERAD) > substrate processing
